A KEGG organism pathway
Organism: Flavobacterium faecale (Prokaryotes > Bacteria > Bacteroidota > Flavobacterium)
Genes are placed on KEGG's reference pathway by orthology. The organism may not use every step.

Reaction sequence 1
1. D-Fructose 6-phosphate <=> D-Mannose 6-phosphate. D-Mannose 6-phosphate <=> D-Fructose 6-phosphate (R00772, EC 5.3.1.8). Catalysed by mannose-6-phosphate isomerase: FFWV33_08075.
2. D-Mannose 6-phosphate <=> D-Mannose 1-phosphate (R01818, EC 5.4.2.8). Catalysed by phosphomannomutase: FFWV33_13235.
3. D-Mannose 1-phosphate => GDP-mannose. GTP + D-Mannose 1-phosphate <=> Diphosphate + GDP-mannose (R00885, EC 2.7.7.13). Catalysed by mannose-1-phosphate guanylyltransferase: FFWV33_07685.

Reaction sequence 2
1. GDP-mannose => GDP-4-dehydro-6-deoxy-D-mannose. GDP-mannose <=> GDP-4-dehydro-6-deoxy-D-mannose + H2O (R00888, EC 4.2.1.47). Catalysed by GDPmannose 4,6-dehydratase: FFWV33_07705, FFWV33_12050.
2. GDP-4-dehydro-6-deoxy-D-mannose => GDP-L-fucose. GDP-L-fucose + NADP+ <=> GDP-4-dehydro-6-deoxy-D-mannose + NADPH + H+ (R05692, EC 1.1.1.271). Catalysed by GDP-L-fucose synthase: FFWV33_07700, FFWV33_12045.

Further reactions
- D-Fructose => D-Fructose 6-phosphate. ATP + D-Fructose <=> ADP + D-Fructose 6-phosphate (R00760, EC 2.7.1.4). Catalysed by fructokinase: FFWV33_03215.
- D-Fructose 6-phosphate => D-Fructose 1,6-bisphosphate. ATP + D-Fructose 6-phosphate <=> ADP + D-Fructose 1,6-bisphosphate (R00756, EC 2.7.1.11). Catalysed by 6-phosphofructokinase 1: FFWV33_12375; 6-phosphofructokinase 2: FFWV33_05565.
- D-Fructose 1,6-bisphosphate => D-Fructose 6-phosphate. D-Fructose 1,6-bisphosphate + H2O <=> D-Fructose 6-phosphate + Orthophosphate (R00762, EC 3.1.3.11). Catalysed by fructose-1,6-bisphosphatase I: FFWV33_06170.
- D-Fructose 1,6-bisphosphate <=> D-Glyceraldehyde 3-phosphate. D-Fructose 1,6-bisphosphate <=> Glycerone phosphate + D-Glyceraldehyde 3-phosphate (R01068, EC 4.1.2.13). Catalysed by fructose-bisphosphate aldolase, class I: FFWV33_04855; fructose-bisphosphate aldolase, class II: FFWV33_06625.
- D-Glyceraldehyde 3-phosphate <=> Glycerone phosphate (R01015, EC 5.3.1.1). Catalysed by triosephosphate isomerase (TIM): FFWV33_12950.
- D-Fructose 1-phosphate <=> Glycerone phosphate + D-Glyceraldehyde (R02568, EC 4.1.2.13). Catalysed by fructose-bisphosphate aldolase, class I: FFWV33_04855; fructose-bisphosphate aldolase, class II: FFWV33_06625.
- (Alginate)n <=> Oligouronide with 4-deoxy-alpha-L-erythro-hex-4-enopyranuronosyl group (R03706, EC 4.2.2.3). Catalysed by poly(beta-D-mannuronate) lyase: FFWV33_05280, FFWV33_05440, FFWV33_03490.
- D-Sorbitol <=> D-Fructose. D-Sorbitol + NAD+ <=> D-Fructose + NADH + H+ (R00875, EC 1.1.1.14). Catalysed by L-iditol 2-dehydrogenase: FFWV33_14715.
- alpha-D-Glucose <=> D-Fructose (R00878, EC 5.3.1.5). Catalysed by xylose isomerase: FFWV33_17795.
- D-Allose 6-phosphate <=> D-Allulose 6-phosphate (R09030, EC 5.3.1.6). Catalysed by ribose 5-phosphate isomerase B: FFWV33_04515.
- L-Fucono-1,5-lactone => L-Fuconate. L-Fucono-1,5-lactone + H2O <=> L-Fuconate (R10689, EC 3.1.1.120). Catalysed by L-fucono-1,5-lactonase: FFWV33_14350.
- Mannitol <=> D-Fructose. Mannitol + NAD+ <=> D-Fructose + NADH + H+ (R00868, EC 1.1.1.67). Catalysed by mannitol 2-dehydrogenase: FFWV33_03210, FFWV33_03220.
- D-Mannitol 1-phosphate <=> Mannitol. D-Mannitol 1-phosphate + H2O <=> Mannitol + Orthophosphate (R02167, EC 3.1.3.22). Catalysed by mannitol-1-/sugar-/sorbitol-6-/2-deoxyglucose-6-phosphatase: FFWV33_13820.

Name of this pathway: Fructose and mannose metabolism - Flavobacterium faecale
KEGG pathway ffa00051
Class: Metabolism > Carbohydrate metabolism

Modules complete in this genome
- GDP-L-Fuc biosynthesis, GDP-Man => GDP-L-Fuc (M01016)
- GDP-Man biosynthesis, Fru-6P => GDP-Man (M01000)
